# Polyketide sugar unit biosynthesis - Lactobacillus helveticus CNRZ32
KEGG pathway lhv00523
Organism: Lactobacillus helveticus CNRZ32 (Prokaryotes > Bacteria > Bacilli > Lactobacillus)
The steps and any description are KEGG's general ones. This genome's genes are matched to them by orthology.
Class: Metabolism > Metabolism of terpenoids and polyketides

## dTDP-L-Rha biosynthesis, Glc-1P => dTDP-L-Rha (module M00793, complete in this genome)
Step 1: D-Glucose 1-phosphate => dTDP-glucose. dTTP + D-Glucose 1-phosphate <=> Diphosphate + dTDP-glucose (R02328, EC 2.7.7.24). Catalysed by glucose-1-phosphate thymidylyltransferase: lhe_0428.
Step 2: dTDP-glucose => dTDP-4-oxo-6-deoxy-D-glucose. dTDP-glucose <=> dTDP-4-oxo-6-deoxy-D-glucose + H2O (R06513, EC 4.2.1.46). Catalysed by dTDP-glucose 4,6-dehydratase: lhe_0427.
Step 3: dTDP-4-oxo-6-deoxy-D-glucose <=> dTDP-4-dehydro-beta-L-rhamnose (R06514, EC 5.1.3.13). Catalysed by dTDP-4-dehydrorhamnose 3,5-epimerase: lhe_0429.
Step 4: dTDP-4-dehydro-beta-L-rhamnose => dTDP-L-rhamnose. dTDP-L-rhamnose + NADP+ <=> dTDP-4-dehydro-beta-L-rhamnose + NADPH + H+ (R02777, EC 1.1.1.133). Catalysed by dTDP-4-dehydrorhamnose reductase: lhe_0430.

## Compounds on the reference map, across all species
D-Glucose 1-phosphate; dTDP-4-dehydro-beta-L-rhamnose; dTDP-glucose; dTDP-6-deoxy-beta-L-talose; dTDP-L-rhamnose; dTDP-4-amino-4,6-dideoxy-D-glucose; dTDP-D-glucuronate; dTDP-3,4-dioxo-2,6-dideoxy-D-glucose; dTDP-D-fucose; dTDP-4-dimethylamino-4,6-dideoxy-5-C-methyl-D-allose; dTDP-4-oxo-5-C-methyl-L-rhamnose; dTDP-4-amino-4,6-dideoxy-5-C-methyl-D-allose; dTDP-4-oxo-6-deoxy-D-glucose; dTDP-3-oxo-6-deoxy-D-glucose; dTDP-3-oxo-4,6-dideoxy-D-glucose; dTDP-3-amino-3,4,6-trideoxy-D-glucose; dTDP-D-desosamine; dTDP-6-deoxy-D-allose; dTDP-3-methyl-4-oxo-2,6-dideoxy-L-allose; dTDP-L-mycarose; Maltol; dTDP-L-megosamine; dTDP-L-olivose; dTDP-L-oleandrose; dTDP-4-oxo-2,6-dideoxy-D-glucose; dTDP-3-amino-3,6-dideoxy-D-glucose; dTDP-4-oxo-6-deoxy-D-allose; dTDP-4-oxo-2,6-dideoxy-L-mannose; dTDP-4-oxo-2,6-dideoxy-D-allose; dTDP-D-mycaminose; dTDP-3-amino-2,3,6-trideoxy-4-keto-D-glucose; dTDP-5-dimethyl-L-lyxose; dTDP-3-oxo-2,6-dideoxy-D-glucose; dTDP-2,6-dideoxy-D-kanosamine; dTDP-D-angolosamine; dTDP-4-oxo-2,3,6-trideoxy-D-glucose; dTDP-4-amino-2,3,4,6-tetradeoxy-D-glucose; dTDP-D-forosamine; dTDP-3-methyl-4-oxo-2,6-dideoxy-D-glucose; dTDP-3-amino-3,6-dideoxy-alpha-D-galactopyranose; dTDP-3-dimethylamino-3,6-dideoxy-alpha-D-galactopyranose; dTDP-3-dehydro-6-deoxy-alpha-D-galactopyranose; dTDP-3-acetamido-3,6-dideoxy-alpha-D-galactopyranose; dTDP-alpha-D-fucofuranose; dTDP-3-O-methyl-4-oxo-2,6-dideoxy-L-mannose; dTDP-3-N,N-dimethylamino-2,3,6-trideoxy-4-keto-D-glucose; dTDP-3-N,N-dimethylamino-4-oxo-2,3,6-trideoxy-L-allose; dTDP-4-hydroxyamino-4,6-dideoxy-alpha-D-glucose; dTDP-4-deoxy-4-thio-alpha-D-digitoxose; dTDP-3-O-methyl-beta-L-rhamnose; dTDP-4-oxo-alpha-D-xylose; dTDP-4-oxo-2-deoxy-alpha-D-pentos-2-ene; dTDP-4-oxo-2-deoxy-beta-L-xylose; dTDP-4-amino-2,4-dideoxy-beta-L-xylose; dTDP-4-methylamino-2,4-dideoxy-beta-L-xylose; dTDP-4-ethylamino-3-O-methyl-2,4-dideoxy-L-threo-pentopyranose; dTDP-3-methyl-4-oxo-alpha-D-ribopyranose; dTDP-madurosamine

## Modules complete in this genome
* dTDP-L-Rha biosynthesis, Glc-1P => dTDP-L-Rha (M00793)

## Related pathways
* Amino sugar and nucleotide sugar metabolism; Streptomycin biosynthesis
